EMBL GEMs Saccharospirillum impatiens DSM 12546: Glycine and Serine Metabolism
Organism: Saccharospirillum impatiens DSM 12546
11 reactions and 14 genes.
The model file names no subsystems; reactions are grouped by the subsystem or pathway that their identifiers have in BiGG, VMH, KEGG or MetaCyc, so a group may be only a fragment of its pathway.

reaction | equation | compartment | EC | gene rule | PMID
AGTi: Alanine glyoxylate aminotransferase  irreversible | L-Alanine + Glyoxylate <-> Glycine + Pyruvate | cytosol | 2.6.1.44 | WP_037338467.1 | -
GHMT2r: Glycine hydroxymethyltransferase, reversible | L-Serine + 5,6,7,8-Tetrahydrofolate <-> Glycine + H2O + 5,10-Methylenetetrahydrofolate | cytosol | 2.1.2.1 | WP_028670735.1 | -
GLYAT: Glycine C-acetyltransferase | Acetyl-CoA + Glycine <-> L-2-Amino-3-oxobutanoate + CoA | cytosol | 2.3.1.37 | WP_028669494.1 or WP_037340408.1 | -
DSERDHr: D-serine dehydrogenase | NADP+ + D-Serine <-> 2-Aminomalonate semialdehyde + H+ + NADPH | cytosol | - | WP_028672437.1 | -
LSERDHr: L-serine dehydrogenase | NADP+ + L-Serine <-> 2-Aminomalonate semialdehyde + H+ + NADPH | cytosol | 1.1.1.276 | WP_028672437.1 | -
PGCD: Phosphoglycerate dehydrogenase | 3-Phospho-D-glycerate + NAD+ -> 3-Phosphohydroxypyruvate + H+ + NADH | cytosol | 1.1.1.95 | WP_028670685.1 or WP_028671049.1 or WP_084649480.1 | -
PSERT: Phosphoserine transaminase | 3-Phosphohydroxypyruvate + L-Glutamate -> 2-Oxoglutarate + O-Phospho-L-serine | cytosol | 2.6.1.52 | WP_028671401.1 | -
PSP_L: Phosphoserine phosphatase (L-serine) | H2O + O-Phospho-L-serine -> Phosphate + L-Serine | cytosol | 3.1.3.3 | WP_028670827.1 or WP_037336944.1 | -
SERD_L: L-serine deaminase | L-Serine -> Ammonium + Pyruvate | cytosol | 4.3.1.19 | WP_028670733.1 or WP_028671987.1 | -
SERD_D: D-serine deaminase | D-Serine -> Ammonium + Pyruvate | cytosol | 4.3.1.18 | WP_028670733.1 | -
THRD: L-threonine dehydrogenase | NAD+ + L-Threonine -> L-2-Amino-3-oxobutanoate + H+ + NADH | cytosol | 1.1.1.103 | WP_028669493.1 | -

Genes: WP_037338467.1, WP_028672437.1, WP_028670735.1, WP_028669494.1, WP_037340408.1, WP_028670685.1, WP_028671049.1, WP_084649480.1, WP_028671401.1, WP_028670827.1, WP_037336944.1, WP_028670733.1, WP_028671987.1, WP_028669493.1